L-arginine biosynthesis in Alteromonas marina

Class: Amino-acid biosynthesis. Proteins placed by automatic annotation (unreviewed entries).

Sub-pathway: N(2)-acetyl-L-ornithine from L-glutamate
Step 1 of 4: amino-acid N-acetyltransferase (EC 2.3.1.1). Genes: argA (RJ41_08155, A0A0B3XVY1)
  L-glutamate + acetyl-CoA = N-acetyl-L-glutamate + CoA + H(+) [RHEA:24292]
Step 2 of 4: acetylglutamate kinase (EC 2.7.2.8). Genes: argB (RJ41_08175, A0A0B3Z5X9)
  N-acetyl-L-glutamate + ATP = N-acetyl-L-glutamyl 5-phosphate + ADP [RHEA:14629]
Step 3 of 4: N-acetyl-gamma-glutamyl-phosphate reductase (EC 1.2.1.38). Genes: argC (RJ41_08180, A0A0B3XVY6)
  N-acetyl-L-glutamate 5-semialdehyde + phosphate + NADP(+) = N-acetyl-L-glutamyl 5-phosphate + NADPH + H(+) [RHEA:21588]
Step 4 of 4: acetylornithine transaminase (EC 2.6.1.11). Genes: argD (RJ41_04715, A0A0B3YCE9)
  N(2)-acetyl-L-ornithine + 2-oxoglutarate = N-acetyl-L-glutamate 5-semialdehyde + L-glutamate [RHEA:18049]

Sub-pathway: carbamoyl phosphate from bicarbonate
Step 1 of 1: carbamoyl-phosphate synthase (glutamine-hydrolyzing) (EC 6.3.5.5). Genes: carA (RJ41_00615, A0A0B3YKS4)
  hydrogencarbonate + L-glutamine + 2 ATP + H2O = carbamoyl phosphate + L-glutamate + 2 ADP + phosphate + 2 H(+) [RHEA:18633]
  L-glutamine + H2O = L-glutamate + NH4(+) [RHEA:15889]
Step 1 of 1: carbamoyl-phosphate synthase (glutamine-hydrolyzing) (EC 6.3.5.5); carbamoyl-phosphate synthase (ammonia) (EC 6.3.4.16). Genes: carB (RJ41_00610, A0A0B3YSZ3)
  hydrogencarbonate + L-glutamine + 2 ATP + H2O = carbamoyl phosphate + L-glutamate + 2 ADP + phosphate + 2 H(+) [RHEA:18633]
  hydrogencarbonate + NH4(+) + 2 ATP = carbamoyl phosphate + 2 ADP + phosphate + 2 H(+) [RHEA:18029]

Sub-pathway: L-arginine from L-ornithine and carbamoyl phosphate
Step 2 of 3: argininosuccinate synthase (EC 6.3.4.5). Genes: argG (RJ41_08165, A0A0B3Y9P0)
  L-citrulline + L-aspartate + ATP = 2-(N(omega)-L-arginino)succinate + AMP + diphosphate + H(+) [RHEA:10932]
Step 3 of 3: argininosuccinate lyase (EC 4.3.2.1); amino-acid N-acetyltransferase (EC 2.3.1.1). Genes: argH (RJ41_08160, A0A0B3YGS6)
  2-(N(omega)-L-arginino)succinate = fumarate + L-arginine [RHEA:24020]
  L-glutamate + acetyl-CoA = N-acetyl-L-glutamate + CoA + H(+) [RHEA:24292]

Not placed at a step:
Other members. Genes: argR (RJ41_01375, A0A0B3YK45)
